# Fatty acid elongation - Sinocyclocheilus rhinocerous
KEGG pathway srx00062
Organism: Sinocyclocheilus rhinocerous (Eukaryotes > Animals > Fishes > Cypriniformes)
Genes are placed on KEGG's reference pathway by orthology. The organism may not use every step.
Class: Metabolism > Lipid metabolism

[Fatty acid elongation in mitochondria (module M00085, complete in this genome)]
1) Acyl-CoA + Acetyl-CoA => 3-Oxoacyl-CoA. Acyl-CoA + Acetyl-CoA <=> CoA + 3-Oxoacyl-CoA (R00391, EC 2.3.1.16). Catalysed by acetyl-CoA acyltransferase 2: 107752996, acaa2 (107754401); acetyl-CoA acyltransferase: 107719432, 107721451.
2) 3-Oxoacyl-CoA <=> (3S)-3-Hydroxyacyl-CoA. (3S)-3-Hydroxyacyl-CoA + NAD+ <=> 3-Oxoacyl-CoA + NADH + H+ (R01778, EC 1.1.1.211, 1.1.1.35). Catalysed by 3-hydroxyacyl-CoA dehydrogenase: 107729339, hadh (107756993); enoyl-CoA hydratase / long-chain 3-hydroxyacyl-CoA dehydrogenase: 107721447, 107741851, 107752738.
3) (3S)-3-Hydroxyacyl-CoA <=> trans-2,3-Dehydroacyl-CoA. (3S)-3-Hydroxyacyl-CoA <=> trans-2,3-Dehydroacyl-CoA + H2O (R02685, EC 4.2.1.17). Catalysed by enoyl-CoA hydratase: echs1 (107743519), 107725439; enoyl-CoA hydratase / long-chain 3-hydroxyacyl-CoA dehydrogenase: 107721447, 107741851, 107752738.
4) trans-2,3-Dehydroacyl-CoA => Acyl-CoA. Acyl-CoA + NADP+ <=> trans-2,3-Dehydroacyl-CoA + NADPH + H+ (R07162, EC 1.3.1.38). Catalysed by mitochondrial enoyl-[acyl-carrier protein] reductase / trans-2-enoyl-CoA reductase: 107711618, 107732725, mecr (107744600).
5) From the substrate of step 1: Butanoyl-CoA + Acetyl-CoA => 3-Oxohexanoyl-CoA. Acetyl-CoA + Butanoyl-CoA <=> CoA + 3-Oxohexanoyl-CoA (R01177, EC 2.3.1.16). Catalysed by acetyl-CoA acyltransferase 2: 107752996, acaa2; acetyl-CoA acyltransferase: 107719432, 107721451.
6) 3-Oxohexanoyl-CoA <=> (S)-Hydroxyhexanoyl-CoA. (S)-Hydroxyhexanoyl-CoA + NAD+ <=> 3-Oxohexanoyl-CoA + NADH + H+ (R04748, EC 1.1.1.211, 1.1.1.35). Catalysed by 3-hydroxyacyl-CoA dehydrogenase: 107729339, hadh; enoyl-CoA hydratase / long-chain 3-hydroxyacyl-CoA dehydrogenase: 107721447, 107741851, 107752738.
7) (S)-Hydroxyhexanoyl-CoA <=> trans-Hex-2-enoyl-CoA. (S)-Hydroxyhexanoyl-CoA <=> trans-Hex-2-enoyl-CoA + H2O (R04749, EC 4.2.1.17). Catalysed by enoyl-CoA hydratase: echs1, 107725439; enoyl-CoA hydratase / long-chain 3-hydroxyacyl-CoA dehydrogenase: 107721447, 107741851, 107752738.
8) trans-Hex-2-enoyl-CoA => Hexanoyl-CoA. trans-Hex-2-enoyl-CoA + NADPH + H+ <=> Hexanoyl-CoA + NADP+ (R06985, EC 1.3.1.38). Catalysed by mitochondrial enoyl-[acyl-carrier protein] reductase / trans-2-enoyl-CoA reductase: 107711618, 107732725, mecr.
9) Hexanoyl-CoA + Acetyl-CoA => 3-Oxooctanoyl-CoA. Hexanoyl-CoA + Acetyl-CoA <=> CoA + 3-Oxooctanoyl-CoA (R04747, EC 2.3.1.16). Catalysed by acetyl-CoA acyltransferase 2: 107752996, acaa2; acetyl-CoA acyltransferase: 107719432, 107721451.
10) 3-Oxooctanoyl-CoA <=> (S)-3-Hydroxyoctanoyl-CoA. (S)-3-Hydroxyoctanoyl-CoA + NAD+ <=> 3-Oxooctanoyl-CoA + NADH + H+ (R04745, EC 1.1.1.211, 1.1.1.35). Catalysed by 3-hydroxyacyl-CoA dehydrogenase: 107729339, hadh; enoyl-CoA hydratase / long-chain 3-hydroxyacyl-CoA dehydrogenase: 107721447, 107741851, 107752738.
11) (S)-3-Hydroxyoctanoyl-CoA <=> trans-Oct-2-enoyl-CoA. (S)-3-Hydroxyoctanoyl-CoA <=> trans-Oct-2-enoyl-CoA + H2O (R04746, EC 4.2.1.17). Catalysed by enoyl-CoA hydratase: echs1, 107725439; enoyl-CoA hydratase / long-chain 3-hydroxyacyl-CoA dehydrogenase: 107721447, 107741851, 107752738.
12) trans-Oct-2-enoyl-CoA => Octanoyl-CoA. Octanoyl-CoA + NADP+ <=> trans-Oct-2-enoyl-CoA + NADPH + H+ (R03776, EC 1.3.1.38). Catalysed by mitochondrial enoyl-[acyl-carrier protein] reductase / trans-2-enoyl-CoA reductase: 107711618, 107732725, mecr.
13) Octanoyl-CoA + Acetyl-CoA => 3-Oxodecanoyl-CoA. Octanoyl-CoA + Acetyl-CoA <=> CoA + 3-Oxodecanoyl-CoA (R03778, EC 2.3.1.16). Catalysed by acetyl-CoA acyltransferase 2: 107752996, acaa2; acetyl-CoA acyltransferase: 107719432, 107721451.
14) 3-Oxodecanoyl-CoA <=> (S)-Hydroxydecanoyl-CoA. (S)-Hydroxydecanoyl-CoA + NAD+ <=> 3-Oxodecanoyl-CoA + NADH + H+ (R04743, EC 1.1.1.211, 1.1.1.35). Catalysed by 3-hydroxyacyl-CoA dehydrogenase: 107729339, hadh; enoyl-CoA hydratase / long-chain 3-hydroxyacyl-CoA dehydrogenase: 107721447, 107741851, 107752738.
15) (S)-Hydroxydecanoyl-CoA <=> trans-Dec-2-enoyl-CoA. (S)-Hydroxydecanoyl-CoA <=> trans-Dec-2-enoyl-CoA + H2O (R04744, EC 4.2.1.17). Catalysed by enoyl-CoA hydratase: echs1, 107725439; enoyl-CoA hydratase / long-chain 3-hydroxyacyl-CoA dehydrogenase: 107721447, 107741851, 107752738.
16) trans-Dec-2-enoyl-CoA => Decanoyl-CoA. Decanoyl-CoA + NADP+ <=> trans-Dec-2-enoyl-CoA + NADPH + H+ (R04753, EC 1.3.1.38). Catalysed by mitochondrial enoyl-[acyl-carrier protein] reductase / trans-2-enoyl-CoA reductase: 107711618, 107732725, mecr.
17) Decanoyl-CoA + Acetyl-CoA => 3-Oxododecanoyl-CoA. Decanoyl-CoA + Acetyl-CoA <=> CoA + 3-Oxododecanoyl-CoA (R04742, EC 2.3.1.16). Catalysed by acetyl-CoA acyltransferase 2: 107752996, acaa2; acetyl-CoA acyltransferase: 107719432, 107721451.
18) 3-Oxododecanoyl-CoA <=> (S)-3-Hydroxydodecanoyl-CoA. (S)-3-Hydroxydodecanoyl-CoA + NAD+ <=> 3-Oxododecanoyl-CoA + NADH + H+ (R04741, EC 1.1.1.211, 1.1.1.35). Catalysed by 3-hydroxyacyl-CoA dehydrogenase: 107729339, hadh; enoyl-CoA hydratase / long-chain 3-hydroxyacyl-CoA dehydrogenase: 107721447, 107741851, 107752738.
19) (S)-3-Hydroxydodecanoyl-CoA <=> 2-trans-Dodecenoyl-CoA. (S)-3-Hydroxydodecanoyl-CoA <=> 2-trans-Dodecenoyl-CoA + H2O (R04170, EC 4.2.1.17). Catalysed by enoyl-CoA hydratase: echs1, 107725439; enoyl-CoA hydratase / long-chain 3-hydroxyacyl-CoA dehydrogenase: 107721447, 107741851, 107752738.
20) 2-trans-Dodecenoyl-CoA => Lauroyl-CoA. Lauroyl-CoA + NADP+ <=> 2-trans-Dodecenoyl-CoA + NADPH + H+ (R03856, EC 1.3.1.38). Catalysed by mitochondrial enoyl-[acyl-carrier protein] reductase / trans-2-enoyl-CoA reductase: 107711618, 107732725, mecr.
21) Lauroyl-CoA + Acetyl-CoA => 3-Oxotetradecanoyl-CoA. Lauroyl-CoA + Acetyl-CoA <=> CoA + 3-Oxotetradecanoyl-CoA (R03858, EC 2.3.1.16). Catalysed by acetyl-CoA acyltransferase 2: 107752996, acaa2; acetyl-CoA acyltransferase: 107719432, 107721451.
22) 3-Oxotetradecanoyl-CoA <=> (S)-3-Hydroxytetradecanoyl-CoA. (S)-3-Hydroxytetradecanoyl-CoA + NAD+ <=> 3-Oxotetradecanoyl-CoA + NADH (R04739, EC 1.1.1.211, 1.1.1.35). Catalysed by 3-hydroxyacyl-CoA dehydrogenase: 107729339, hadh; enoyl-CoA hydratase / long-chain 3-hydroxyacyl-CoA dehydrogenase: 107721447, 107741851, 107752738.
23) (S)-3-Hydroxytetradecanoyl-CoA <=> trans-Tetradec-2-enoyl-CoA. (S)-3-Hydroxytetradecanoyl-CoA <=> trans-Tetradec-2-enoyl-CoA + H2O (R04740, EC 4.2.1.17). Catalysed by enoyl-CoA hydratase: echs1, 107725439; enoyl-CoA hydratase / long-chain 3-hydroxyacyl-CoA dehydrogenase: 107721447, 107741851, 107752738.
24) trans-Tetradec-2-enoyl-CoA => Tetradecanoyl-CoA. Tetradecanoyl-CoA + NADP+ <=> trans-Tetradec-2-enoyl-CoA + NADPH + H+ (R03989, EC 1.3.1.38). Catalysed by mitochondrial enoyl-[acyl-carrier protein] reductase / trans-2-enoyl-CoA reductase: 107711618, 107732725, mecr.
25) Tetradecanoyl-CoA + Acetyl-CoA => 3-Oxopalmitoyl-CoA. Tetradecanoyl-CoA + Acetyl-CoA <=> CoA + 3-Oxopalmitoyl-CoA (R03991, EC 2.3.1.16). Catalysed by acetyl-CoA acyltransferase 2: 107752996, acaa2; acetyl-CoA acyltransferase: 107719432, 107721451.
26) 3-Oxopalmitoyl-CoA <=> (S)-3-Hydroxyhexadecanoyl-CoA. (S)-3-Hydroxyhexadecanoyl-CoA + NAD+ <=> 3-Oxopalmitoyl-CoA + NADH + H+ (R04737, EC 1.1.1.211, 1.1.1.35). Catalysed by 3-hydroxyacyl-CoA dehydrogenase: 107729339, hadh; enoyl-CoA hydratase / long-chain 3-hydroxyacyl-CoA dehydrogenase: 107721447, 107741851, 107752738.
27) (S)-3-Hydroxyhexadecanoyl-CoA <=> trans-Hexadec-2-enoyl-CoA. (S)-3-Hydroxyhexadecanoyl-CoA <=> trans-Hexadec-2-enoyl-CoA + H2O (R04738, EC 4.2.1.17). Catalysed by enoyl-CoA hydratase: echs1, 107725439; enoyl-CoA hydratase / long-chain 3-hydroxyacyl-CoA dehydrogenase: 107721447, 107741851, 107752738.
28) trans-Hexadec-2-enoyl-CoA => Palmitoyl-CoA. Palmitoyl-CoA + NADP+ <=> trans-Hexadec-2-enoyl-CoA + NADPH + H+ (R01278, EC 1.3.1.38). Catalysed by mitochondrial enoyl-[acyl-carrier protein] reductase / trans-2-enoyl-CoA reductase: 107711618, 107732725, mecr.

[Further reactions]
* Palmitoyl-CoA => Hexadecanoic acid. Palmitoyl-CoA + H2O <=> CoA + Hexadecanoic acid (R01274, EC 3.1.2.2, 3.1.2.22). Catalysed by acyl-coenzyme A thioesterase 1/2/4: acot20 (107756598), acot18 (107755152); palmitoyl-protein thioesterase: ppt2a.2 (107730851), 107758400, ppt1 (107706207), ppt2b (107753389), 107752135; acyl-coenzyme A thioesterase 7: 107748973, 107754737.
* Malonyl-CoA + Very-long-chain acyl-CoA => Very-long-chain 3-oxoacyl-CoA. Very-long-chain acyl-CoA + Malonyl-CoA <=> Very-long-chain 3-oxoacyl-CoA + CO2 + CoA (R10825, EC 2.3.1.199). Catalysed by elongation of very long chain fatty acids protein 6: 107716364, 107743581, 107723810, 107713892, elovl6 (107740116); elongation of very long chain fatty acids protein 2: elovl2 (107731498); elongation of very long chain fatty acids protein 5: 107712343, 107751352; elongation of very long chain fatty acids protein 1: 107723066, 107710545, 107732201, elovl1b (107753833); elongation of very long chain fatty acids protein 4: 107726252, 107714912, 107751851, 107713923, 107736802, 107743843, 107714853, 107729115; elongation of very long chain fatty acids protein 7: 107709106, 107706775, 107743866, 107752445.
* Very-long-chain 3-oxoacyl-CoA => Very-long-chain (3R)-3-hydroxyacyl-CoA. Very-long-chain (3R)-3-hydroxyacyl-CoA + NADP+ <=> Very-long-chain 3-oxoacyl-CoA + NADPH + H+ (R10826, EC 1.1.1.330). Catalysed by 17beta-estradiol 17-dehydrogenase / very-long-chain 3-oxoacyl-CoA reductase: hsd17b12a (107716735), 107730274, 107734140, hsd17b12b (107757588), 107753600.
* Very-long-chain (3R)-3-hydroxyacyl-CoA => Very-long-chain trans-2,3-dehydroacyl-CoA. Very-long-chain (3R)-3-hydroxyacyl-CoA <=> Very-long-chain trans-2,3-dehydroacyl-CoA + H2O (R10827, EC 4.2.1.134). Catalysed by very-long-chain (3R)-3-hydroxyacyl-CoA dehydratase: 107741899, 107738726, hacd4 (107731874), 107714306, hacd3 (107742880), hacd1 (107730169).
* Very-long-chain trans-2,3-dehydroacyl-CoA => Long-chain acyl-CoA. Very-long-chain acyl-CoA + NADP+ <=> Very-long-chain trans-2,3-dehydroacyl-CoA + NADPH + H+ (R10828, EC 1.3.1.93). Catalysed by very-long-chain enoyl-CoA reductase: tecrl2b (107745691), 107757702, tecrb (107747144), 107714113, 107729653, 107711203.
* Long-chain acyl-CoA => Long-chain fatty acid. Long-chain acyl-CoA + H2O <=> Long-chain fatty acid + CoA (R09450, EC 3.1.2.2). Catalysed by acyl-coenzyme A thioesterase 1/2/4: acot20, acot18; acyl-coenzyme A thioesterase THEM4: them4 (107749198); acyl-coenzyme A thioesterase 7: 107748973, 107754737.

[Compounds on the reference map, across all species]
Acetyl-CoA; Acyl-CoA; Malonyl-CoA; Butanoyl-CoA; Palmitoyl-CoA; Fatty acid; Hexadecanoic acid; 3-Oxoacyl-CoA; 2,3-Dehydroacyl-CoA; Long-chain fatty acid; (3S)-3-Hydroxyacyl-CoA; trans-2,3-Dehydroacyl-CoA; Lauroyl-CoA; Octanoyl-CoA; Tetradecanoyl-CoA; Long-chain acyl-CoA; 2-trans-Dodecenoyl-CoA; (S)-3-Hydroxyhexadecanoyl-CoA; 3-Oxopalmitoyl-CoA; (S)-3-Hydroxytetradecanoyl-CoA; 3-Oxotetradecanoyl-CoA; (S)-3-Hydroxydodecanoyl-CoA; 3-Oxododecanoyl-CoA; (S)-Hydroxydecanoyl-CoA; 3-Oxodecanoyl-CoA; (S)-3-Hydroxyoctanoyl-CoA; 3-Oxooctanoyl-CoA; (S)-Hydroxyhexanoyl-CoA; 3-Oxohexanoyl-CoA; Hexanoyl-CoA; trans-Hex-2-enoyl-CoA; trans-Hexadec-2-enoyl-CoA; trans-Tetradec-2-enoyl-CoA; Decanoyl-CoA; trans-Dec-2-enoyl-CoA; trans-Oct-2-enoyl-CoA; Very-long-chain acyl-CoA; Very-long-chain 3-oxoacyl-CoA; Very-long-chain (3R)-3-hydroxyacyl-CoA; Very-long-chain trans-2,3-dehydroacyl-CoA

[Modules complete in this genome]
* Fatty acid elongation in endoplasmic reticulum (M00415)
* Fatty acid elongation in mitochondria (M00085)

[Related pathways]
* Fatty acid degradation
